Organism: Pelagerythrobacter marensis. Proteins placed by automatic annotation (unreviewed entries).

Sub-pathway: XMP from IMP
Step 1 of 1: IMP dehydrogenase (EC 1.1.1.205). Genes: guaB (AM2010_572, A0A0G3X8I3)
  IMP + NAD(+) + H2O = XMP + NADH + H(+) [RHEA:11708]

Pathway: XMP biosynthesis via de novo pathway (purine metabolism) in Pelagerythrobacter marensis.
